Organism: Variovorax paradoxus B4, genome GCF_000463015.1 (Betaproteobacteria); 7 of 8 orthologous groups of one pathway present.

- CysN, Sulfate adenylyltransferase large subunit (COG2895; EC 2.7.7.4): VAPA_RS12530 (WP_021007140.1, 445 aa)
- CysC, Adenylylsulfate kinase (COG0529; EC 2.7.1.25): VAPA_RS22195 (WP_230558912.1, 212 aa)
- CysH, Phosphoadenylyl sulfate (PAPS) reductase (COG0175; EC 1.8.4.8): VAPA_RS12535 (WP_021007141.1, 317 aa), VAPA_RS12540 (WP_021007142.1, 210 aa)
- CysJ, Sulfite reductase alpha subunit (flavoprotein) (COG0369; EC 1.8.1.2): VAPA_RS24355 (WP_021012667.1, 1076 aa), VAPA_RS25645 (WP_021012909.1, 852 aa), VAPA_RS30265 (WP_021004037.1, 736 aa)
- CysI, Sulfite reductase beta subunit (hemoprotein) (COG0155; EC 1.8.1.2): VAPA_RS12550 (WP_021007144.1, 592 aa)
- CysE, Serine acetyltransferase (COG1045; EC 2.3.1.30): VAPA_RS12700 (WP_021007173.1, 304 aa), VAPA_RS34130 (WP_021013064.1, 191 aa)
- CysK, Cysteine synthase (COG0031; EC 2.5.1.47): VAPA_RS04585 (WP_021005596.1, 306 aa), VAPA_RS06760 (WP_021006020.1, 300 aa), VAPA_RS17690 (WP_021008135.1, 358 aa)
Not found in this genome: MET3 (COG2046)

Pathway or system: Cysteine biosynthesis.
